One subsystem of AGORA2 Clostridium perfringens WAL 14572, a genome-scale metabolic model of Clostridium perfringens WAL 14572, version 2.01: 4 reactions and 5 genes.

- ATP + Dimethylallyl diphosphate + H+ <-> Isopentenyladenosine-5-triphosphate + Diphosphate in the cytosol. 2-Isopentenyl-diphosphate:ATP delta2-isopentenyltransferase, encoded by WP_003458532.1 or HMPREF9476_RS03390.
- O-Acetyl-L-serine + trans-Zeatin <-> Acetate + H+ + Lupinate in the cytosol. O-Acetyl-L-serine acetate-lyase (adding N6-substituted adenine), encoded by WP_003476979.1.
- ADP + Dimethylallyl diphosphate + H+ <-> Isopnetenyladenosine-5-diphosphate + Diphosphate in the cytosol. 2-Isopentenyl-diphosphate:ADP delta2-isopentenyltransferase, encoded by HMPREF9476_RS03390 or WP_003458532.1.
- AMP + Dimethylallyl diphosphate + H+ <-> Isopentenyl-AMP + Diphosphate in the cytosol. 2-Isopentenyl-diphosphate:AMP delta2-isopentenyltransferase, encoded by WP_034833195.1 or WP_003455132.1.

Genes: WP_003458532.1, HMPREF9476_RS03390, WP_003476979.1, WP_034833195.1, WP_003455132.1

Subsystem: Zeatin biosynthesis